# Nitrogen metabolism - Photorhabdus laumondii subsp. laumondii TTO1
KEGG pathway plu00910
Organism: Photorhabdus laumondii subsp. laumondii TTO1 (Prokaryotes > Bacteria > Enterobacteria > Photorhabdus)
The steps and any description are KEGG's general ones. This genome's genes are matched to them by orthology.
Class: Metabolism > Energy metabolism

[Reactions]
Ammonia => L-Glutamine. ATP + L-Glutamate + Ammonia <=> ADP + Orthophosphate + L-Glutamine (R00253, EC 6.3.1.2). Catalysed by glutamine synthetase: glnA (plu0237).
L-Glutamate <=> Ammonia. L-Glutamate + NADP+ + H2O <=> 2-Oxoglutarate + Ammonia + NADPH + H+ (R00248, EC 1.4.1.13, 1.4.1.4). Catalysed by glutamate dehydrogenase (NADP+): gdhA (plu0122); glutamate synthase (NADPH) large chain: gltB (plu4009); glutamate synthase (NADPH) small chain: gltD (plu4010).
L-Glutamine => L-Glutamate. 2 L-Glutamate + NADP+ <=> L-Glutamine + 2-Oxoglutarate + NADPH + H+ (R00114, EC 1.4.1.13). Catalysed by glutamate synthase (NADPH) large chain: gltB; glutamate synthase (NADPH) small chain: gltD.
CO2 => HCO3-. HCO3- + H+ <=> CO2 + H2O (R10092, EC 4.2.1.1). Catalysed by carbonic anhydrase: unnamed protein product (plu0867), cynT (plu0111), unnamed protein product (plu2248).
HCO3- + Cyanate => Carbamate. Cyanate + H+ + HCO3- <=> CO2 + Carbamate (R03546, EC 4.2.1.104). Catalysed by cyanate lyase: cynS (plu0112).
Formamide => Ammonia + Formate. Formamide + H2O <=> Formate + Ammonia (R00524, EC 3.5.1.49). Catalysed by formamidase: unnamed protein product (plu3213).
Nitrile => Ammonia. Nitrile + 2 H2O <=> Carboxylate + Ammonia (R00540, EC 3.5.5.1). Catalysed by nitrilase: unnamed protein product (plu1231).
